Glycolysis / Gluconeogenesis in Catenovulum agarivorans YM01
Subsystem of EMBL GEMs Catenovulum agarivorans YM01, a genome-scale metabolic model of Catenovulum agarivorans YM01. It holds 18 reactions and 23 genes.
The model file names no subsystems; reactions are grouped by the subsystem or pathway that their identifiers have in BiGG, VMH, KEGG or MetaCyc, so a group may be only a fragment of its pathway.

1. Enolase (ENO), EC 4.2.1.11
   D-Glycerate 2-phosphate <-> H2O + Phosphoenolpyruvate  (cytosol)
   Genes: WP_016957911.1

2. Pyruvate kinase (PYK), EC 2.7.1.40
   ADP + H+ + Phosphoenolpyruvate -> ATP + Pyruvate  (cytosol)
   Genes: WP_016954939.1 or WP_026016884.1

3. Hexokinase (D-glucose:ATP) (HEX1), EC 2.7.1.2
   ATP + D-Glucose -> ADP + D-Glucose 6-phosphate + H+  (cytosol)
   Genes: WP_016953933.1 or WP_016954944.1

4. Glucose-6-phosphate isomerase (PGI), EC 5.3.1.9
   D-Glucose 6-phosphate <-> D-Fructose 6-phosphate  (cytosol)
   Genes: WP_016955786.1

5. Phosphofructokinase (PFK), EC 2.7.1.11
   ATP + D-Fructose 6-phosphate -> ADP + D-Fructose 1,6-bisphosphate + H+  (cytosol)
   Genes: WP_016954871.1

6. Fructose-bisphosphate aldolase (FBA), EC 4.1.2.13
   D-Fructose 1,6-bisphosphate <-> Dihydroxyacetone phosphate + Glyceraldehyde 3-phosphate  (cytosol)
   Genes: WP_016956515.1

7. Triose-phosphate isomerase (TPI), EC 5.3.1.1
   Dihydroxyacetone phosphate <-> Glyceraldehyde 3-phosphate  (cytosol)
   Genes: WP_016954100.1 or WP_016954245.1 or WP_016956544.1

8. Glyceraldehyde-3-phosphate dehydrogenase (GAPD), EC 1.2.1.59
   Glyceraldehyde 3-phosphate + NAD+ + Phosphate <-> 3-Phospho-D-glyceroyl phosphate + H+ + NADH  (cytosol)
   Genes: WP_016954946.1 or WP_016955220.1

9. Glyceraldehyde-3-phosphate dehydrogenase (NAD(P)+) (phosphorylating) (GAPDi_nadp), EC 1.2.1.59
   3-Phospho-D-glyceroyl phosphate + H+ + NADPH -> Glyceraldehyde 3-phosphate + NADP+ + Phosphate  (cytosol)
   Genes: WP_016955220.1

10. Phosphoglycerate kinase (PGK), EC 2.7.2.3
   3-Phospho-D-glycerate + ATP <-> 3-Phospho-D-glyceroyl phosphate + ADP  (cytosol)
   Genes: WP_016956544.1 or WP_016957923.1

11. Fructose-bisphosphatase (FBP), EC 3.1.3.11
   D-Fructose 1,6-bisphosphate + H2O -> D-Fructose 6-phosphate + Phosphate  (cytosol)
   Genes: WP_016956516.1

12. Phosphoglycerate mutase (PGM), EC 5.4.2.12
   D-Glycerate 2-phosphate <-> 3-Phospho-D-glycerate  (cytosol)
   Genes: WP_016954954.1 or WP_016956220.1

13. 1,4-alpha-glucan branching enzyme (glycogen -> bglycogen) (GLBRAN2), EC 2.4.1.18
   Glycogen -> Branching glycogen  (cytosol)
   Genes: WP_016955252.1

14. Glycogen phosphorylase (GLCP2), EC 2.4.1.1
   Branching glycogen + Phosphate -> D-Glucose 1-phosphate  (cytosol)
   Genes: WP_016955039.1

15. Glucose-1-phosphate adenylyltransferase (GLGC), EC 2.7.7.27
   ATP + D-Glucose 1-phosphate + H+ -> ADPglucose + Diphosphate  (cytosol)
   Genes: WP_016954279.1

16. Glycogen synthase (ADPGlc) (GLCS1), EC 2.4.1.21
   ADPglucose -> ADP + Glycogen + H+  (cytosol)
   Genes: WP_016954280.1 or WP_016957050.1

17. Glycogen phosphorylase (GLCP)
   Glycogen + Phosphate -> D-Glucose 1-phosphate  (cytosol)
   Genes: WP_016955039.1 or WP_016955252.1

18. Glycogen debranching enzyme (bglycogen -> glycogen) (GLDBRAN2), EC 2.4.1.18
   Branching glycogen -> Glycogen  (cytosol)
   Genes: WP_016954132.1